L-cysteine biosynthesis in Nonomuraea soli

Class: Amino-acid biosynthesis. Proteins placed by automatic annotation (unreviewed entries).

Sub-pathway: L-cysteine from L-homocysteine and L-serine
Step 1 of 2: cystathionine beta-synthase (EC 4.2.1.22). Genes: HNR30_006993 (A0A7W0CQX8)
  L-homocysteine + L-serine = L,L-cystathionine + H2O [RHEA:10112]
